Lipoprotein biosynthesis (N-acyl transfer) in Desulfocurvibacter africanus subsp. africanus str. Walvis Bay

Class: Protein modification. Proteins placed by automatic annotation (unreviewed entries).

Member: apolipoprotein N-acyltransferase (EC 2.3.1.269). Genes: lnt (Desaf_2708, F3Z0U5)
  N-terminal S-1,2-diacyl-sn-glyceryl-L-cysteinyl-[lipoprotein] + a glycerophospholipid = N-acyl-S-1,2-diacyl-sn-glyceryl-L-cysteinyl-[lipoprotein] + a 2-acyl-sn-glycero-3-phospholipid + H(+) [RHEA:48228]
